Biosynthesis of various plant secondary metabolites - Neoundibacterium piscinae
KEGG pathway upi00999
Organism: Neoundibacterium piscinae (Prokaryotes > Bacteria > Betaproteobacteria > Neoundibacterium)
Genes are placed on KEGG's reference pathway by orthology. The organism may not use every step.
Class: Metabolism > Biosynthesis of other secondary metabolites

## Reactions
  L-Methionine => S-Adenosyl-L-methionine. Orthophosphate + Diphosphate + S-Adenosyl-L-methionine <=> ATP + L-Methionine + H2O (R00177, EC 2.5.1.6). Catalysed by S-adenosylmethionine synthetase: EJG51_008795.
  cis-beta-D-Glucosyl-2-hydroxycinnamate => cis-2-Hydroxycinnamate. cis-beta-D-Glucosyl-2-hydroxycinnamate + H2O <=> cis-2-Hydroxycinnamate + D-Glucose (R04998, EC 3.2.1.21). Catalysed by beta-glucosidase: EJG51_007925.
  3-Dehydroshikimate => 3,5-Dehydroshikimate. 3-Dehydroshikimate + NADP+ <=> 3,5-Dehydroshikimate + NADPH + H+ (R12885, EC 1.1.1.25). Catalysed by shikimate dehydrogenase: aroE (EJG51_016965).
